Pathway: Monobactam biosynthesis - Corynebacterium incognitum
KEGG pathway cik00261
Organism: Corynebacterium incognitum (Prokaryotes > Bacteria > Actinomycetota > Corynebacterium)
The steps and any description are KEGG's general ones. This genome's genes are matched to them by orthology.
Only part of this genome's gene assignments is listed here.
Class: Metabolism > Biosynthesis of other secondary metabolites

Reactions
- L-Aspartate => 4-Phospho-L-aspartate. ATP + L-Aspartate <=> ADP + 4-Phospho-L-aspartate (R00480, EC 2.7.2.4). Catalysed by aspartate kinase: H0194_06530.
- Pyruvate + L-Aspartate 4-semialdehyde => (2S,4S)-4-Hydroxy-2,3,4,5-tetrahydrodipicolinate. L-Aspartate 4-semialdehyde + Pyruvate <=> (2S,4S)-4-Hydroxy-2,3,4,5-tetrahydrodipicolinate + H2O (R10147, EC 4.3.3.7). Catalysed by 4-hydroxy-tetrahydrodipicolinate synthase: dapA (H0194_01375).
